EMBL GEMs Pedobacter luteus DSM 22385: Pentose phosphate pathway
Organism: Pedobacter luteus DSM 22385
11 reactions and 11 genes.
The model file names no subsystems; reactions are grouped by the subsystem or pathway that their identifiers have in BiGG, VMH, KEGG or MetaCyc, so a group may be only a fragment of its pathway.

reaction | equation | compartment | EC | gene rule | PMID
EDA: 2-dehydro-3-deoxy-phosphogluconate aldolase | 2-Dehydro-3-deoxy-D-gluconate 6-phosphate -> Glyceraldehyde 3-phosphate + Pyruvate | cytosol | 4.1.2.55 | WP_079701125.1 or WP_079701906.1 | -
TALA: Transaldolase | Glyceraldehyde 3-phosphate + Sedoheptulose 7-phosphate <-> D-Erythrose 4-phosphate + D-Fructose 6-phosphate | cytosol | 2.2.1.2 | WP_079701477.1 | -
FBA3: Sedoheptulose 1,7-bisphosphate D-glyceraldehyde-3-phosphate-lyase | Sedoheptulose 1,7-bisphosphate <-> Dihydroxyacetone phosphate + D-Erythrose 4-phosphate | cytosol | 4.1.2.13 | WP_079701593.1 | -
TKT2: Transketolase | D-Erythrose 4-phosphate + D-Xylulose 5-phosphate <-> D-Fructose 6-phosphate + Glyceraldehyde 3-phosphate | cytosol | 2.2.1.1 | WP_079700665.1 and WP_079700666.1 | -
TKT1: Transketolase | Alpha-D-Ribose 5-phosphate + D-Xylulose 5-phosphate <-> Glyceraldehyde 3-phosphate + Sedoheptulose 7-phosphate | cytosol | 2.2.1.1 | WP_079700665.1 and WP_079700666.1 | -
PFK_3: Phosphofructokinase (s7p) | ATP + Sedoheptulose 7-phosphate -> ADP + H+ + Sedoheptulose 1,7-bisphosphate | cytosol | 2.7.1.11 | WP_079702978.1 | -
G6PDH2r: Glucose 6-phosphate dehydrogenase | D-Glucose 6-phosphate + NADP+ <-> 6-phospho-D-glucono-1,5-lactone + H+ + NADPH | cytosol | 1.1.1.49 | - | -
PGL: 6-phosphogluconolactonase | 6-phospho-D-glucono-1,5-lactone + H2O -> 6-Phospho-D-gluconate + H+ | cytosol | 3.1.1.31 | WP_079700937.1 | -
GND: Phosphogluconate dehydrogenase | 6-Phospho-D-gluconate + NADP+ -> CO2 + NADPH + D-Ribulose 5-phosphate | cytosol | 1.1.1.44 | WP_079703980.1 | -
RPE: Ribulose 5-phosphate 3-epimerase | D-Ribulose 5-phosphate <-> D-Xylulose 5-phosphate | cytosol | 5.1.3.1 | WP_079701309.1 | -
RPI: Ribose-5-phosphate isomerase | Alpha-D-Ribose 5-phosphate <-> D-Ribulose 5-phosphate | cytosol | 5.3.1.6 | WP_079703310.1 | -